Amino acid metabolism > biosynthesis > pyruvate family > pyruvate-derived amino acids > leucine > 3-isopropylmalate dehydrogenase
Solanum lycopersicum, MapMan bin assignment (PLAZA 5.0)

Identifier: 4.1.3.2.5.3
Parent bin: Amino acid metabolism > biosynthesis > pyruvate family > pyruvate-derived amino acids > leucine

Genes assigned to this bin (1):
- LOC101247914 (3-isopropylmalate dehydrogenase, chloroplastic)
